Teichoic acid biosynthesis - Methylobacterium nodulans
KEGG pathway mno00552
Organism: Methylobacterium nodulans (Prokaryotes > Bacteria > Alphaproteobacteria > Methylobacterium)
Genes are placed on KEGG's reference pathway by orthology. The organism may not use every step.
Class: Metabolism > Glycan biosynthesis and metabolism

Teichoic acids (TAs) are a class of cell surface glycopolymers found in the cell wall of Gram-positive bacteria. They are anionic polymers consisting of glycerol phosphate (GroP) or ribitol phosphate (RboP) repeat units linked by phosphodiester bonds. There are two types of teichoic acids: wall teichoic acid (WTA), which is attached to peptidoglycan by a disaccharide linkage unit, and lipoteichoic acid (LTA), which is attached to the plasma membrane by the Glc-DAG anchor. The repat units of both WTA and LTA may further be modified by glycosyl residues and/or D-alanine esters, generating structural variations.

Reactions:
* di-trans,poly-cis-Undecaprenyl diphosphate => di-trans,poly-cis-Undecaprenyl phosphate. di-trans,poly-cis-Undecaprenyl diphosphate + H2O <=> di-trans,poly-cis-Undecaprenyl phosphate + Orthophosphate (R05627, EC 3.6.1.27). Catalysed by undecaprenyl-diphosphatase: Mnod_5424, Mnod_2789; undecaprenyl-diphosphatase: Mnod_0154.
* N-Acetyl-alpha-D-glucosaminyl-diphospho-ditrans,octacis-undecaprenol + UDP-N-acetyl-D-mannosamine => N-Acetyl-beta-D-mannosaminyl-(1->4)-N-acetyl-alpha-D-glucosaminyl-diphospho-ditrans,octacis-undecaprenol. UDP-N-acetyl-D-mannosamine + N-Acetyl-alpha-D-glucosaminyl-diphospho-ditrans,octacis-undecaprenol <=> N-Acetyl-beta-D-mannosaminyl-(1->4)-N-acetyl-alpha-D-glucosaminyl-diphospho-ditrans,octacis-undecaprenol + UDP (R06129, EC 2.4.1.187). Catalysed by N-acetylglucosaminyldiphosphoundecaprenol N-acetyl-beta-D-mannosaminyltransferase: Mnod_5611, Mnod_4416, Mnod_4363.
